Organism: Chloroherpeton thalassium ATCC 35110. Proteins placed by automatic annotation (unreviewed entries).

Sub-pathway: L-valine from pyruvate
Step 1 of 4: acetolactate synthase (EC 2.2.1.6). Genes: Ctha_1630 (B3QSP1), Ctha_1631 (B3QSP2)
  2 pyruvate + H(+) = (2S)-2-acetolactate + CO2 [RHEA:25249]
Step 4 of 4: branched-chain-amino-acid transaminase (EC 2.6.1.42). Genes: ilvE (Ctha_0332, B3QU05)
  L-isoleucine + 2-oxoglutarate = (S)-3-methyl-2-oxopentanoate + L-glutamate [RHEA:24801]
  L-valine + 2-oxoglutarate = 3-methyl-2-oxobutanoate + L-glutamate [RHEA:24813]
  L-leucine + 2-oxoglutarate = 4-methyl-2-oxopentanoate + L-glutamate [RHEA:18321]

Pathway: L-valine biosynthesis (amino-acid biosynthesis) in Chloroherpeton thalassium ATCC 35110.
